L-leucine degradation in Didymella exigua CBS 183.55

Class: Amino-acid degradation. Proteins placed by automatic annotation (unreviewed entries).

Sub-pathway: (S)-3-hydroxy-3-methylglutaryl-CoA from 3-isovaleryl-CoA
Step 2 of 3: methylcrotonoyl-CoA carboxylase (EC 6.4.1.4). Genes: M421DRAFT_426523 (A0A6A5R561)
  3-methylbut-2-enoyl-CoA + hydrogencarbonate + ATP = 3-methyl-(2E)-glutaconyl-CoA + ADP + phosphate + H(+) [RHEA:13589]

Not placed at a step:
Member: propionyl-CoA carboxylase (EC 6.4.1.3). Genes: M421DRAFT_423249 (A0A6A5RF97)
  butanoyl-CoA + hydrogencarbonate + ATP = (2S)-ethylmalonyl-CoA + ADP + phosphate + H(+) [RHEA:59520]
  propanoyl-CoA + hydrogencarbonate + ATP = (S)-methylmalonyl-CoA + ADP + phosphate + H(+) [RHEA:23720]
